Folate metabolism in Bacteroides acidifaciens ERR2221211
Subsystem of AGORA2 Bacteroides acidifaciens ERR2221211, a genome-scale metabolic model of Bacteroides acidifaciens ERR2221211, version 2.01. It holds 25 reactions and 21 genes.

- chorismate + L-glutamine → 4-amino-4-deoxychorismate + L-glutamate in the cytosol. 4-amino-4-deoxychorismate synthase (EC 2.6.1.85), encoded by ERR2221211.contigs.RAST.CDS.1006 or ERR2221211.contigs.RAST.CDS.1006 or ERR2221211.contigs.RAST.CDS.2716.
- 4-amino-4-deoxychorismate → 4-Aminobenzoate + proton + Pyruvate in the cytosol. 4-aminobenzoate synthase (EC 4.1.3.38), encoded by ERR2221211.contigs.RAST.CDS.2717.
- 2-Amino-4-hydroxy-6-hydroxymethyl-7,8-dihydropteridine + 4-Aminobenzoate → Dihydropteroate + Water in the cytosol. dihydropteroate synthase (EC 2.5.1.15), encoded by ERR2221211.contigs.RAST.CDS.4309.
- ATP + Dihydropteroate + L-glutamate → ADP + 7,8-Dihydrofolate + proton + hydrogenphosphate in the cytosol. dihydrofolate synthase (EC 6.3.2.12), encoded by ERR2221211.contigs.RAST.CDS.2697 and ERR2221211.contigs.RAST.CDS.2697.
- 7,8-Dihydrofolate + Nicotinamide adenine dinucleotide phosphate ⇌ Folate + Nicotinamide adenine dinucleotide phosphate - reduced in the cytosol. dihydrofolate reductase (EC 1.5.1.3), encoded by ERR2221211.contigs.RAST.CDS.2341.
- 7,8-Dihydrofolate + proton + Nicotinamide adenine dinucleotide phosphate - reduced ⇌ Nicotinamide adenine dinucleotide phosphate + 5,6,7,8-Tetrahydrofolate in the cytosol. Dihydrofolate Reductase (EC 1.5.1.3), encoded by ERR2221211.contigs.RAST.CDS.2341.
- ATP + L-glutamate + 5,6,7,8-Tetrahydrofolate → ADP + proton + hydrogenphosphate + Tetrahydrofolyl-[Glu](2) in the cytosol. TetrahydrofolateL-glutamate gamma-ligase (ADP-forming) (EC 6.3.2.17), encoded by ERR2221211.contigs.RAST.CDS.2697 and ERR2221211.contigs.RAST.CDS.2697.
- ATP + Formate + 5,6,7,8-Tetrahydrofolate → 10-Formyltetrahydrofolate + ADP + hydrogenphosphate in the cytosol. Formate-Tetrahydrofolate Ligase (EC 6.3.2.17), encoded by ERR2221211.contigs.RAST.CDS.826.
- 10-Formyltetrahydrofolate + ATP + 4 L-glutamate → 10-formyltetrahydrofolate-[Glu](5) + ADP + 3 Water + proton + hydrogenphosphate in the cytosol. Folylpolyglutamate Synthetase (10Fthf) (EC 6.3.2.17), encoded by ERR2221211.contigs.RAST.CDS.2697 and ERR2221211.contigs.RAST.CDS.2697.
- 10-Formyltetrahydrofolate + Water → Formate + proton + 5,6,7,8-Tetrahydrofolate in the cytosol. formyltetrahydrofolate deformylase (EC 3.5.1.10), encoded by ERR2221211.contigs.RAST.CDS.3286.
- 5-Formiminotetrahydrofolate + L-glutamate ⇌ N-Formimidoyl-L-glutamate + proton + 5,6,7,8-Tetrahydrofolate in the cytosol. Glutamate formiminotransferase (EC 2.1.2.5) @ Glutamate formyltransferase, encoded by ERR2221211.contigs.RAST.CDS.3059.
- Water + 5,10-Methenyltetrahydrofolate ⇌ 10-Formyltetrahydrofolate + proton in the cytosol. Methenyltetrahydrofolate Cyclohydrolase (EC 3.5.4.9), encoded by ERR2221211.contigs.RAST.CDS.826 or (ERR2221211.contigs.RAST.CDS.581 and ERR2221211.contigs.RAST.CDS.581).
- 2-Amino-4-hydroxy-6-hydroxymethyl-7,8-dihydropteridine diphosphate + 4-Aminobenzoate → Dihydropteroate + Diphosphate in the cytosol. dihydropteroate synthase (EC 2.5.1.15), encoded by ERR2221211.contigs.RAST.CDS.4309.
- 7,8-dihydroneopterin 3-triphosphate(4-) + 3 Water → Dihydroneopterin + 2 proton + 3 hydrogenphosphate in the cytosol. alkaline phosphatase (Dihydroneopterin) (EC 3.1.3.1), encoded by ERR2221211.contigs.RAST.CDS.1238 or ERR2221211.contigs.RAST.CDS.1317 or ERR2221211.contigs.RAST.CDS.3390.
- Dihydroneopterin → 2-Amino-4-hydroxy-6-hydroxymethyl-7,8-dihydropteridine + glycolaldehyde in the cytosol. dihydroneopterin aldolase (EC 4.1.2.25), encoded by ERR2221211.contigs.RAST.CDS.1512.
- 2-Amino-4-hydroxy-6-hydroxymethyl-7,8-dihydropteridine + ATP → 2-Amino-4-hydroxy-6-hydroxymethyl-7,8-dihydropteridine diphosphate + AMP + proton in the cytosol. 2-amino-4-hydroxy-6-hydroxymethyldihydropteridine diphosphokinase (EC 2.7.6.3), encoded by ERR2221211.contigs.RAST.CDS.3097 or ERR2221211.contigs.RAST.CDS.3156.
- meso-2,6-Diaminoheptanedioate + Water + Nicotinamide adenine dinucleotide phosphate ⇌ proton + L-2-Amino-6-oxopimelate + Nicotinamide adenine dinucleotide phosphate - reduced + Ammonium in the cytosol. Meso-diaminopimelate D-dehydrogenase (EC 1.4.1.16), encoded by ERR2221211.contigs.RAST.CDS.28.
- 5-Formiminotetrahydrofolate + 2 proton ⇌ 5,10-Methenyltetrahydrofolate + Ammonium in the cytosol. Formiminotetrahydrofolate Cyclodeaminase (Ec 4.3.1.4) (EC 3.2.1.18), encoded by ERR2221211.contigs.RAST.CDS.3057.
- 5,10-Methylenetetrahydrofolate + Nicotinamide adenine dinucleotide phosphate ⇌ 5,10-Methenyltetrahydrofolate + Nicotinamide adenine dinucleotide phosphate - reduced in the cytosol. Methylenetetrahydrofolate Dehydrogenase (NADP) (EC 1.5.1.5), encoded by ERR2221211.contigs.RAST.CDS.581 and ERR2221211.contigs.RAST.CDS.581.
- 5-formyltetrahydrofolate(2-) + ATP → ADP + 5,10-Methenyltetrahydrofolate + hydrogenphosphate in the cytosol. 5-Formethyltetrahydrofolate Cyclo-Ligase (EC 6.3.3.2), encoded by ERR2221211.contigs.RAST.CDS.631.
- 5-Methyltetrahydrofolate + Nicotinamide adenine dinucleotide phosphate ⇌ 2 proton + 5,10-Methylenetetrahydrofolate + Nicotinamide adenine dinucleotide phosphate - reduced in the cytosol. methylenetetrahydrofolate reductase NADPH2 (EC 1.5.1.20), encoded by ERR2221211.contigs.RAST.CDS.458.
- GTP + Water → Formamidopyrimidine nucleoside triphosphate in the cytosol. GTP 7, 8-8, 9-Dihydrolase (EC 3.5.4.16), encoded by ERR2221211.contigs.RAST.CDS.1216.
- Formamidopyrimidine nucleoside triphosphate + Water → 2,5-Diaminopyrimidine nucleoside triphosphate + Formate + proton in the cytosol. Formamidopyrimidine Nucleoside Triphosphate 7, 8-8, 9-Dihydrolase (EC 3.5.4.16), encoded by ERR2221211.contigs.RAST.CDS.1216.
- 2,5-Diaminopyrimidine nucleoside triphosphate → 2,5-Diamino-6-(5-triphosphoryl-3,4-trihydroxy-2-oxopentyl)- amino-4-oxopyrimidine in the cytosol. GTP 7, 8-8, 9-Dihydrolase (EC 3.5.4.16), encoded by ERR2221211.contigs.RAST.CDS.1216.
- 7,8-dihydroneopterin 3-triphosphate(4-) + Water → 2,5-Diamino-6-(5-triphosphoryl-3,4-trihydroxy-2-oxopentyl)- amino-4-oxopyrimidine in the cytosol. 2-Amino-4-Hydroxy-6- (Erythro-1, 2, 3-Trihydroxypropyl) Dihydropteridine Triphosphate 7, 8-8, 9-Dihydrolase (EC 3.5.4.16), encoded by ERR2221211.contigs.RAST.CDS.1216.

Genes: ERR2221211.contigs.RAST.CDS.2717, ERR2221211.contigs.RAST.CDS.1006, ERR2221211.contigs.RAST.CDS.2716, ERR2221211.contigs.RAST.CDS.1238, ERR2221211.contigs.RAST.CDS.1317, ERR2221211.contigs.RAST.CDS.3390, ERR2221211.contigs.RAST.CDS.28, ERR2221211.contigs.RAST.CDS.2341, ERR2221211.contigs.RAST.CDS.2697, ERR2221211.contigs.RAST.CDS.1512, ERR2221211.contigs.RAST.CDS.4309, ERR2221211.contigs.RAST.CDS.3057, ERR2221211.contigs.RAST.CDS.631, ERR2221211.contigs.RAST.CDS.3286, ERR2221211.contigs.RAST.CDS.826, ERR2221211.contigs.RAST.CDS.3059, ERR2221211.contigs.RAST.CDS.3097, ERR2221211.contigs.RAST.CDS.3156, ERR2221211.contigs.RAST.CDS.458, ERR2221211.contigs.RAST.CDS.581, ERR2221211.contigs.RAST.CDS.1216